One subsystem of Path2Models BMID000000140280, a genome-scale metabolic model of Mycobacterium intracellulare MOTT-64: 17 reactions and 31 genes.
The model assigns no subsystems; reactions are grouped by the KEGG pathway of their KEGG reaction, so a group may be only a fragment of its pathway. Arrows are two-way because the pipeline did not curate directions.

reaction | equation | compartment | EC | gene rule | PMID
Acetyl-CoA:acetyl-CoA C-acetyltransferase | CoA + acetoacetyl-CoA(4-) <=> 2 acetyl-CoA(4-) | intracellular | 2.3.1.16, 2.3.1.9 | fadA6 [OCQ_05280] or OCQ_RS02660 [OCQ_05400] or OCQ_RS02765 [OCQ_05610] or OCQ_RS03670 [OCQ_07390] or OCQ_RS04270 [OCQ_08610] or OCQ_RS04560 [OCQ_09200] or OCQ_RS04735 [OCQ_09570] or OCQ_RS05460 [OCQ_11060] or OCQ_RS06785 [OCQ_13750] or OCQ_RS06925 [OCQ_14030] or OCQ_RS08145 [OCQ_16500] or OCQ_RS08155 [OCQ_16520] or OCQ_RS08230 [OCQ_16670] or OCQ_RS09740 [OCQ_19740] or OCQ_RS12445 [OCQ_25370] or OCQ_RS14105 [OCQ_28900] or OCQ_RS14280 [OCQ_29260] or OCQ_RS18955 [OCQ_38900] or OCQ_RS23995 [OCQ_49270] | -
1-Deoxy-D-xylulose-5-phosphate pyruvate-lyase (carboxylating) | H(+) + pyruvate + D-glyceraldehyde 3-phosphate <=> CO(2) + 1-deoxy-D-xylulose 5-phosphate(2-) | intracellular | 2.2.1.7 | dxs [OCQ_35300] | -
1-Deoxy-D-xylulose-5-phosphate isomeroreductase | H(+) + NADPH + 1-deoxy-D-xylulose 5-phosphate(2-) <=> 2-C-methyl-D-erythritol 4-phosphate(2-) + NADP(+) | intracellular | 1.1.1.267 | dxr [OCQ_36770] | -
CTP: 2-C-Methyl-D-erythritol 4-phosphate cytidylyltransferase | H(+) + diphosphate(3-) + 4-CDP-2-C-methyl-D-erythritol(2-) <=> H(+) + 2-C-methyl-D-erythritol 4-phosphate(2-) + CTP(3-) | intracellular | 2.7.7.60 | ispD [OCQ_04960] | -
dimethyallyl diphosphate:NADP+ oxidoreductase | Dimethylallyl diphosphate + H2O + NADP(+) <=> H(+) + NADPH + 1-hydroxy-2-methyl-2-(E)-butenyl 4-diphosphate | intracellular | 1.17.1.2 | OCQ_RS05625 [OCQ_11390] | -
(E)-4-hydroxy-3-methylbut-2-en-1-yl-diphosphate:oxidized ferredoxin oxidoreductase (hydrating) | H(+) + 2-C-methyl-D-erythritol 2,4-cyclic diphosphate(2-) + 2 reduced ferredoxin <=> 2 oxidized ferredoxin + H2O + 1-hydroxy-2-methyl-2-(E)-butenyl 4-diphosphate | intracellular | 1.17.7.1 | ispG [OCQ_36750] | -
R08210 | Dimethylallyl diphosphate + H2O + NAD(+) <=> H(+) + NADH(2-) + 1-hydroxy-2-methyl-2-(E)-butenyl 4-diphosphate | intracellular | 1.17.1.2 | OCQ_RS05625 [OCQ_11390] | -
isopentenyl-diphosphate:NAD(P)+ oxidoreductase | H2O + NADP(+) + Isopentenyl diphosphate <=> H(+) + NADPH + 1-hydroxy-2-methyl-2-(E)-butenyl 4-diphosphate | intracellular | 1.17.1.2 | OCQ_RS05625 [OCQ_11390] | -
isopentenyl-diphosphate:NAD+ oxidoreductase | H2O + NAD(+) + Isopentenyl diphosphate <=> H(+) + NADH(2-) + 1-hydroxy-2-methyl-2-(E)-butenyl 4-diphosphate | intracellular | 1.17.1.2 | OCQ_RS05625 [OCQ_11390] | -
ATP:4-(Cytidine 5'-diphospho)-2-C-methyl-D-erythritol 2-phosphotransferase | H(+) + 4-CDP-2-C-methyl-D-erythritol 2-phosphate + ADP <=> 4-CDP-2-C-methyl-D-erythritol(2-) + ATP | intracellular | 2.7.1.148 | OCQ_RS05150 [OCQ_10440] | -
2-Phospho-4-(cytidine 5'-diphospho)-2-C-methyl-D-erythritol CMP-lyase (cyclizing) | 4-CDP-2-C-methyl-D-erythritol 2-phosphate <=> 2-C-methyl-D-erythritol 2,4-cyclic diphosphate(2-) + CMP | intracellular | 4.6.1.12 | ispF [OCQ_04970] | -
Isopentenyl-diphosphate delta3-delta2-isomerase | Dimethylallyl diphosphate <=> Isopentenyl diphosphate | intracellular | 5.3.3.2 | fni [OCQ_38410] | -
GPPSYN-RXN | Dimethylallyl diphosphate + Isopentenyl diphosphate <=> Geranyl diphosphate + diphosphate(3-) | intracellular | 2.5.1.1, 2.5.1.10, 2.5.1.29 | idsA2 [OCQ_21780] or OCQ_RS18640 [OCQ_38270] | -
Z-farnesyl diphosphate synthase | 3 H(+) + Geranyl diphosphate + Isopentenyl diphosphate <=> diphosphate(3-) + (2Z,6E)-Farnesyl diphosphate | intracellular | 2.5.1.68 | OCQ_RS05525 [OCQ_11190] | -
Geranyl-diphosphate:isopentenyl-diphosphate geranyltrans-transferase | Geranyl diphosphate + Isopentenyl diphosphate <=> diphosphate(3-) + Farnesyl diphosphate | intracellular | 2.5.1.1, 2.5.1.10, 2.5.1.29 | idsA2 [OCQ_21780] or OCQ_RS18640 [OCQ_38270] | -
trans,trans-Farnesyl-diphosphate:isopentenyl-diphosphate farnesyltranstransferase | Farnesyl diphosphate + Isopentenyl diphosphate <=> diphosphate(3-) + Geranylgeranyl diphosphate | intracellular | 2.5.1.29 | idsA2 [OCQ_21780] or OCQ_RS18640 [OCQ_38270] | -
(2E,6E)-farnesyl-diphosphate:isopentenyl-diphosphate farnesyltranstransferase (adding 4 isopentenyl units) | Farnesyl diphosphate + 4 Isopentenyl diphosphate <=> 4 diphosphate(3-) + all-trans-Heptaprenyl diphosphate | intracellular | 2.5.1.30 | grcC1 [OCQ_45790] | -

Genes: fadA6, OCQ_RS02660, OCQ_RS02765, OCQ_RS03670, OCQ_RS04270, OCQ_RS04560, OCQ_RS04735, OCQ_RS05460, OCQ_RS06785, OCQ_RS06925, OCQ_RS08145, OCQ_RS08155, OCQ_RS08230, OCQ_RS09740, OCQ_RS12445, OCQ_RS14105, OCQ_RS14280, OCQ_RS18955, OCQ_RS23995, dxs, dxr, ispD, OCQ_RS05150, ispF, ispG, OCQ_RS05625, fni, idsA2, OCQ_RS18640, OCQ_RS05525, grcC1

Subsystem: Terpenoid backbone biosynthesis